Organism: Zea mays CML69
Source: MaizeGDB_E2P2_CML69 E2P2 pathway table (computationally predicted pathway/genome database)

Reactions in order:
1. S-adenosyl-L-methionine + H+ => S-adenosyl 3-(methylsulfanyl)propylamine + CO2 (EC 4.1.1.50)
   enzyme: adenosylmethionine decarboxylase, encoded by Zm00020ab079350, Zm00020ab186460, Zm00020ab317970, Zm00020ab317980, Zm00020ab317990, Zm00020ab433170
2. putrescine + S-adenosyl 3-(methylsulfanyl)propylamine => H+ + spermidine + S-methyl-5'-thioadenosine (EC 2.5.1.16)
   enzyme: spermidine synthase, encoded by Zm00020ab095560, Zm00020ab207080, Zm00020ab232930, Zm00020ab309630

Genes (10): Zm00020ab079350, Zm00020ab186460, Zm00020ab317970, Zm00020ab317980, Zm00020ab317990, Zm00020ab433170, Zm00020ab095560, Zm00020ab207080, Zm00020ab232930, Zm00020ab309630

Pathway name: spermidine biosynthesis I

Identifier: BSUBPOLYAMSYN-PWY
Synonyms: arginine degradation to spermidine; spermidine biosynthesis
Pathway class: Spermidine Biosynthesis
Part of: superpathway of polyamine biosynthesis II
Linked pathways: putrescine -> putrescine biosynthesis I -> putrescine biosynthesis III; S-adenosyl-L-methionine -> S-adenosyl-L-methionine biosynthesis
Evidence in the reference record: experimental

Summary (from the reference record of this pathway):
General Information: The polyamines (the most common of which are putrescine, spermidine and spermine) are a group of positively charged organic polycations that are involved in many biological processes, including binding to nucleic acids, stabilizing membranes, and stimulating several enzymes. In plants, polyamines have been involved in senescence and morphogenesis [PMID 11537482]. Their specific molecular functions in vivo are however not yet fully understood. putrescine and spermidine are found in all life forms, and spermine is found mostly in eukaryotes. spermidine is formed by the addition of a propylamine moiety to putrescine, catalyzed by an aminopropyltransferase termed spermidine synthase. The propylamine group is transferred from S-adenosyl 3-(methylthio)propylamine, which is produced by the action of the pyruvoyl-containing enzyme adenosylmethionine decarboxylase. The other product of the aminopropyltransferase reaction is S-methyl-5'-thioadenosine (MTA), which is recycled back to L-methionine.
